Organism: Martelella mediterranea DSM 17316. Proteins placed by automatic annotation (unreviewed entries).

Member: UDP-N-acetylglucosamine diphosphorylase (EC 2.7.7.23); glucosamine-1-phosphate N-acetyltransferase (EC 2.3.1.157). Genes: glmU_2 (Mame_02811, A0A1U9Z356)
  N-acetyl-alpha-D-glucosamine 1-phosphate + UTP + H(+) = UDP-N-acetyl-alpha-D-glucosamine + diphosphate [RHEA:13509]
  alpha-D-glucosamine 1-phosphate + acetyl-CoA = N-acetyl-alpha-D-glucosamine 1-phosphate + CoA + H(+) [RHEA:13725]
Member: UDP-3-O-(3-hydroxymyristoyl)glucosamine N-acyltransferase (EC 2.3.1.191). Genes: lpxD (Mame_03173, A0A1U9Z444)
  a UDP-3-O-[(3R)-3-hydroxyacyl]-alpha-D-glucosamine + a (3R)-hydroxyacyl-[ACP] = a UDP-2-N,3-O-bis[(3R)-3-hydroxyacyl]-alpha-D-glucosamine + holo-[ACP] + H(+) [RHEA:53836]

Pathway: LPS lipid A biosynthesis (bacterial outer membrane biogenesis) in Martelella mediterranea DSM 17316.
